MapMan bin: RNA biosynthesis > RNA polymerase II-dependent transcription > upstream transcription pausing
Species: Actinidia chinensis
Database: MapMan bin assignment (PLAZA 5.0)
Identifier: 15.3.7
Parent bin: RNA biosynthesis > RNA polymerase II-dependent transcription
Child terms with annotated genes: RNA biosynthesis > RNA polymerase II-dependent transcription > upstream transcription pausing > regulatory protein (BDR) (2)

RNA biosynthesis > RNA polymerase II-dependent transcription > upstream transcription pausing > regulatory protein (BDR) (2):
Actinidia13287 Actinidia15709
